# Co-factor and vitamine metabolism > pantothenate > branched-chain amino acid aminotransferase;secondary metabolism > sulfur-containing > glucosinolates > synthesis > aliphatic

Organism: Chlamydomonas reinhardtii
Source: MapMan bin assignment (MapMan 3, JGI v5.5)

Co-factor and vitamine metabolism > pantothenate > branched-chain amino acid aminotransferase;secondary metabolism > sulfur-containing > glucosinolates > synthesis > aliphatic > branched-chain amino acid aminotransferase  (BCAT/MAAT);amino acid metabolism (1):
CHLRE_02g081400v5

Parent bin: Co-factor and vitamine metabolism > pantothenate > branched-chain amino acid aminotransferase;secondary metabolism > sulfur-containing > glucosinolates > synthesis
Child terms with annotated genes: Co-factor and vitamine metabolism > pantothenate > branched-chain amino acid aminotransferase;secondary metabolism > sulfur-containing > glucosinolates > synthesis > aliphatic > branched-chain amino acid aminotransferase  (BCAT/MAAT);amino acid metabolism (1)
